# Sphingolipid metabolism - Pseudoalteromonas arctica
KEGG pathway part00600
Organism: Pseudoalteromonas arctica (Prokaryotes > Bacteria > other Gammaproteobacteria > Pseudoalteromonas)
Genes are placed on KEGG's reference pathway by orthology. The organism may not use every step.
Class: Metabolism > Lipid metabolism

Reactions
Digalactosylceramide => Galactosylceramide. Digalactosylceramide + H2O <=> Galactosylceramide + D-Galactose (R04019, EC 3.2.1.22). Catalysed by alpha-galactosidase: rafA (PARC_a0217), PARC_a1715.
Lactosylceramide => Glucosylceramide. Lactosylceramide + H2O <=> Glucosylceramide + D-Galactose (R03355, EC 3.2.1.23). Catalysed by beta-galactosidase: lacZ (PARC_a3210).
alpha-D-Galactosyl-(1->4)-beta-D-galactosyl-(1->4)-beta-D-glucosyl-(1<->1)-ceramide => Lactosylceramide. alpha-D-Galactosyl-(1->4)-beta-D-galactosyl-(1->4)-beta-D-glucosyl-(1<->1)-ceramide + H2O <=> D-Galactose + Lactosylceramide (R03618, EC 3.2.1.22). Catalysed by alpha-galactosidase: rafA, PARC_a1715.
